Phosphate bond hydrolysis by NTPDase proteins

Organism: Canis familiaris
Source: Reactome R-CFA-8850843; GO: nucleobase-containing small molecule catabolic process (GO:0034656)

Inferred computationally, by protein orthology, from the curated human pathway; names of forms and residue numbers follow that pathway's proteins.

Parent pathway: Nucleotide catabolism

Evidence (PubMed): 22555564, 18404480

Steps, following the curated links (steps without a link are placed after those that make their inputs):

Step 1. ATP + H2O => ADP + phosphate + H(+)
H2O + ATP,GTP,ITP,CTP,TTP,UTP → Pi + H+ + ADP,GDP,IDP,CDP,TDP,UDP
Takes place in: extracellular region
Catalyst: NTPDase8:Ca2+,Mg2+ [plasma membrane], ribonucleoside triphosphate phosphatase activity (EC 3.6.1.15)
Where:
  ATP,GTP,ITP,CTP,TTP,UTP = any of ATP, GTP, ITP, CTP, TTP, UTP
  TTP = dTTP(4-)
  ADP,GDP,IDP,CDP,TDP,UDP = any of ADP, GDP, IDP, CDP, TDP, UDP
  TDP = dTDP(3-)
  NTPDase8:Ca2+,Mg2+ = complex of Ca2+,Mg2+, ENTPD8
  Ca2+,Mg2+ = any of Ca2+, Mg2+
Evidence (PubMed): 10681547, 17095758
Leads to: step 2

Step 2. ADP + H2O => AMP + phosphate + H(+)
H2O + ADP,GDP,IDP,CDP,TDP,UDP → Pi + AMP,GMP,IMP,CMP,TMP,UMP + H+
Takes place in: extracellular region
Catalyst: NTPDase8:Ca2+,Mg2+ [plasma membrane], nucleoside diphosphate phosphatase activity (EC 3.6.1.6)
Where:
  AMP,GMP,IMP,CMP,TMP,UMP = any of AMP, GMP, IMP(2-), CMP, TMP, UMP
  GMP = guanosine 5'-monophosphate(2-)
  CMP = cytidine 5'-monophosphate(2-)
  TMP = dTMP(2-)
  UMP = uridine 5'-monophosphate(2-)
Evidence (PubMed): 15122917, 10681547, 17095758

Step 3. NTPDase1 hydrolyzes nucleoside triphosphates
H2O + NTP → NDP + Pi + H+
Takes place in: extracellular region
Catalyst: NTPDase1:Ca2+,Mg2+ [plasma membrane], ribonucleoside triphosphate phosphatase activity (EC 3.6.1.15)
Where:
  NTP = nucleoside 5'-triphoshate(4-)
  NDP = nucleoside 5'-diphosphate(3-)
  NTPDase1:Ca2+,Mg2+ = complex of Ca2+,Mg2+, NTPDase1
  NTPDase1 = complex of 2 ENTPD1
Evidence (PubMed): 19640930, 18404504, 8955160, 21586362, 10470077, 10866813, 17502665, 11927941
Leads to: step 4, step 5

Step 4. NTPDase1 hydrolyzes nucleoside diphosphates
NDP + H2O → Pi + H+ + NMP
Takes place in: extracellular region
Catalyst: NTPDase1:Ca2+,Mg2+ [plasma membrane], nucleoside diphosphate phosphatase activity (EC 3.6.1.6)
Where:
  NMP = nucleoside 5'-monophosphate(2-)
Evidence (PubMed): 18404504, 8955160, 10470077, 10866813, 14675084

Step 5. UDP + H2O => UMP + phosphate + H(+)
H2O + ADP,GDP,CDP,UDP → AMP,GMP,CMP,UMP + Pi + H+
Takes place in: extracellular region
Catalyst: NPTDase5:Ca2+,Mg2+, nucleoside diphosphate phosphatase activity (EC 3.6.1.6)
Where:
  ADP,GDP,CDP,UDP = any of UDP, GDP, CDP, ADP
  AMP,GMP,CMP,UMP = any of UMP, GMP, CMP, AMP
  NPTDase5:Ca2+,Mg2+ = complex of Ca2+,Mg2+, ENTPD5
Evidence (PubMed): 21074248, 22169232, 11041857, 10400613
Leads on, in another pathway, to: NT5E:Zn2+ hydrolyses NMN (in Nicotinate metabolism)

Step 6. NTPDase3 hydrolyzes nucleoside triphosphates
H2O + NTP → NDP + Pi + H+
Takes place in: extracellular region
Catalyst: NTPDase3:Ca2+,Mg2+ [plasma membrane], ribonucleoside triphosphate phosphatase activity (EC 3.6.1.15)
Where:
  NTPDase3:Ca2+,Mg2+ = complex of ENTPD3, Ca2+,Mg2+
Evidence (PubMed): 18404504, 20682839, 15130768, 9675246, 16338080
Leads to: step 7

Step 7. NTPDase3 hydrolyzes nucleoside diphosphates
NDP + H2O → Pi + H+ + NMP
Takes place in: extracellular region
Catalyst: NTPDase3:Ca2+,Mg2+ [plasma membrane], nucleoside diphosphate phosphatase activity (EC 3.6.1.6)
Evidence (PubMed): 18404504, 18404510, 15130768, 9675246

Step 8. UTP + H2O => UDP + phosphate + H(+)
UTP,GTP,CTP,dTTP + H2O → H+ + UDP,GDP,CDP,dTDP + Pi
Takes place in: Golgi lumen
Catalyst: NTPDase4:Ca2+ [Golgi membrane], ribonucleoside triphosphate phosphatase activity (EC 3.6.1.15)
Where:
  UTP,GTP,CTP,dTTP = any of UTP, GTP, CTP, TTP
  UDP,GDP,CDP,dTDP = any of UDP, GDP, CDP, TDP
  NTPDase4:Ca2+ = complex of ENTPD4, Ca2+
Evidence (PubMed): 9556635
Leads to: step 9

Step 9. UDP + H2O => UMP + phosphate + H(+)
H2O + UDP,GDP,CDP,dTDP → UMP,GMP,CMP,dTMP + H+ + Pi
Takes place in: Golgi lumen
Catalyst: NTPDase4:Ca2+ [Golgi membrane], nucleoside diphosphate phosphatase activity (EC 3.6.1.6)
Where:
  UMP,GMP,CMP,dTMP = any of UMP, GMP, CMP, TMP
Evidence (PubMed): 9556635

Step 10. ATP + H2O => ADP + phosphate + H(+)
ATP,GTP,CTP,ITP,UTP + H2O → ADP,GDP,CDP,IDP,UDP + Pi + H+
Takes place in: extracellular region
Catalyst: NTPDase2:Ca2+,Mg2+ [plasma membrane], ribonucleoside triphosphate phosphatase activity (EC 3.6.1.15)
Where:
  ATP,GTP,CTP,ITP,UTP = any of ATP, GTP, CTP, ITP, UTP
  ADP,GDP,CDP,IDP,UDP = any of ADP, GDP, CDP, IDP, UDP
  NTPDase2:Ca2+,Mg2+ = complex of Ca2+,Mg2+, ENTPD2
Evidence (PubMed): 12888562, 11929769, 10510450, 9364474, 8995405, 12694193

Step 11. GDP + H2O => GMP + phosphate + H(+)
CDP,GDP,IDP,UDP + H2O → CMP,GMP,IMP,UMP + Pi + H+
Takes place in: extracellular region
Catalyst: NTPDase6:Ca2+,Mg2+, nucleoside diphosphate phosphatase activity (EC 3.6.1.6)
Where:
  CDP,GDP,IDP,UDP = any of GDP, IDP, UDP, CDP
  CMP,GMP,IMP,UMP = any of GMP, IMP(2-), UMP, CMP
  NTPDase6:Ca2+,Mg2+ = complex of Ca2+,Mg2+, ENTPD6 (78-484)
Evidence (PubMed): 11041856, 10948193, 14529283

Step 12. CTP + H2O => CDP + phosphate + H(+)
CTP,GTP,UTP + H2O → Pi + CDP,GDP,UDP + H+
Takes place in: endocytic vesicle lumen
Catalyst: NTPDase7:Ca2+ [endocytic vesicle membrane], ribonucleoside triphosphate phosphatase activity (EC 3.6.1.15)
Where:
  CTP,GTP,UTP = any of CTP, GTP, UTP
  CDP,GDP,UDP = any of CDP, GDP, UDP
  NTPDase7:Ca2+ = complex of Ca2+, ENTPD7
Evidence (PubMed): 11278936, 23241884

Genes (8): ENTPD1, ENTPD2, ENTPD3, ENTPD4, ENTPD5, ENTPD6, ENTPD7, ENTPD8